Organism: Cardamine hirsuta
Source: MapMan bin assignment (PLAZA 5.0)

Genes assigned to this bin (1):
- CARHR144830

MapMan bin: RNA processing > messenger ribonucleoparticle (mRNP) export > TREX/THO mRNP trafficking complex > regulatory mRNA export factor (ZC11A)
Identifier: 16.10.1.6
Parent bin: RNA processing > messenger ribonucleoparticle (mRNP) export > TREX/THO mRNP trafficking complex
